Pathway: Biosynthesis of various plant secondary metabolites - Sulfitobacter albidus
KEGG pathway sual00999
Organism: Sulfitobacter albidus (Prokaryotes > Bacteria > Alphaproteobacteria > Sulfitobacter)
Projected from a reference pathway through KEGG orthologs, so not all of it need apply to this organism.
Class: Metabolism > Biosynthesis of other secondary metabolites

Reactions
  L-Methionine => S-Adenosyl-L-methionine. Orthophosphate + Diphosphate + S-Adenosyl-L-methionine <=> ATP + L-Methionine + H2O (R00177, EC 2.5.1.6). Catalysed by S-adenosylmethionine synthetase: metK (KDD17_10490).
  3-Dehydroshikimate => 3,5-Dehydroshikimate. 3-Dehydroshikimate + NADP+ <=> 3,5-Dehydroshikimate + NADPH + H+ (R12885, EC 1.1.1.25). Catalysed by shikimate dehydrogenase: KDD17_14895.
